2-deoxy-D-ribose 1-phosphate degradation in Paenibacillus methanolicus

Class: Carbohydrate degradation. Proteins placed by automatic annotation (unreviewed entries).

Sub-pathway: D-glyceraldehyde 3-phosphate and acetaldehyde from 2-deoxy-alpha-D-ribose 1-phosphate
Step 2 of 2: deoxyribose-phosphate aldolase (EC 4.1.2.4). Genes: deoC (BCM02_111326, A0A5S5BWY0), deoC (BCM02_102603, A0A5S5CFF2)
  2-deoxy-D-ribose 5-phosphate = D-glyceraldehyde 3-phosphate + acetaldehyde [RHEA:12821]
